A KEGG organism pathway
Organism: Dipodomys ordii (Ord's kangaroo rat) (Eukaryotes > Animals > Mammals > Rodents)
Projected from a reference pathway through KEGG orthologs, so not all of it need apply to this organism.

## Interactions and regulation (reference wiring, genes placed by orthology)
- Key: -> activation, -| inhibition, => induced expression, =| repressed expression, --- binding, -+- dissociation, ..> indirect effect, -/- lost interaction, ... state change.
- Tp53 -> Sco2 (indirect effect)
- Sirt6 -| Myc; Hif1a
- Kit group (Kit, Met, Ret, Egfr, Erbb2, Ntrk1, Ntrk3, Pdgfra, Pdgfrb, Fgfr1, Fgfr2, Fgfr3, Flt3) -> Hras/Kras/Nras (indirect effect)
- Hras/Kras/Nras -> Raf1
- Raf1 -> Map2k1/Map2k2 (phosphorylation)
- Map2k1/Map2k2 -> Mapk3/Mapk1 (phosphorylation)
- Mapk3/Mapk1 -> Myc (phosphorylation)
- Myc => Gls2/Gls; Slc1a5; Slc2a2; Slc2a1; Hk3 group (Hk3, Hkdc1, Hk1, Hk2); Pgam1/Pgam2; Pkm; Ldhb group (Ldhb, 105988035 [LDH], 105988070 [LDH], 105993236 [LDH], 105993607 [LDH])
- Tp53 -/- Sco2
- Tp53 -/- G6pd/106000104 [G6PD]; Slc2a1/Slc2a2
- Sirt6 -/- Myc; Hif1a
- Hif1a => Slc2a1; Hk3 group; Pgam1/Pgam2; Ldhb group; Pkm; Pfkp/Pfkm/Pfkl; Pdk1
- Egfr -> Pik3cd group (Pik3cd, Pik3cb, Pik3ca, Pik3r1, Pik3r3, 106000559 [PIK3CA_B_D]) (indirect effect)
- Pik3cd group -> Akt1/Akt3/Akt2 (indirect effect)
- Akt1/Akt3/Akt2 -> Mtor (indirect effect)
- Mtor -> Hif1a; Slc7a5 (indirect effect)
- Erbb2 -> Pik3cd group (indirect effect)
- Met -> Pik3cd group (indirect effect)
- Tp53 -/- Tigar; Pten
- Pdk1 -| Pdha1/Pdhb/105995863 [PDHA]

## Genes
- 105988035: L-lactate dehydrogenase A chain-like [K00016; EC 1.1.1.27]
- 105988070: L-lactate dehydrogenase C chain-like isoform X1 [K00016; EC 1.1.1.27]
- Ldhb (105992275): L-lactate dehydrogenase B chain [K00016; EC 1.1.1.27]
- 105993236: L-lactate dehydrogenase A chain [K00016; EC 1.1.1.27]
- 105993607: L-lactate dehydrogenase A-like 6B [K00016; EC 1.1.1.27]
- Idh1 (105981220): isocitrate dehydrogenase [NADP] cytoplasmic [K00031; EC 1.1.1.42]
- Idh2 (105982469): isocitrate dehydrogenase [NADP], mitochondrial [K00031; EC 1.1.1.42]
- 106000104: glucose-6-phosphate 1-dehydrogenase-like [K00036; EC 1.1.1.49, 1.1.1.363]
- G6pd (106000154): glucose-6-phosphate 1-dehydrogenase [K00036; EC 1.1.1.49, 1.1.1.363]
- Pdha1 (105993301): pyruvate dehydrogenase E1 component subunit alpha, somatic form, mitochondrial [K00161; EC 1.2.4.1]
- 105995863: pyruvate dehydrogenase E1 component subunit alpha, somatic form, mitochondrial-like isoform X1 [K00161; EC 1.2.4.1]
- Pdhb (105981343): pyruvate dehydrogenase E1 component subunit beta, mitochondrial [K00162; EC 1.2.4.1]
- Hk3 (105985481): hexokinase-3 [K00844; EC 2.7.1.1]
- Hkdc1 (105986246): putative hexokinase HKDC1 [K00844; EC 2.7.1.1]
- Hk1 (105986324): hexokinase-1 [K00844; EC 2.7.1.1]
- Hk2 (105999561): hexokinase-2 [K00844; EC 2.7.1.1]
- Pfkp (105980514): ATP-dependent 6-phosphofructokinase, platelet type [K00850; EC 2.7.1.11]
- Pfkm (105987540): ATP-dependent 6-phosphofructokinase, muscle type [K00850; EC 2.7.1.11]
- Pfkl (105993995): ATP-dependent 6-phosphofructokinase, liver type [K00850; EC 2.7.1.11]
- Pkm (105982463): pyruvate kinase PKM isoform X1 [K00873; EC 2.7.1.40]
- Pik3cd (105999080): phosphatidylinositol 4,5-bisphosphate 3-kinase catalytic subunit delta isoform isoform X1 [K00922; EC 2.7.1.153]
- Pik3cb (105999614): phosphatidylinositol 4,5-bisphosphate 3-kinase catalytic subunit beta isoform [K00922; EC 2.7.1.153]
- 106000559: phosphatidylinositol 4,5-bisphosphate 3-kinase catalytic subunit delta isoform-like isoform X1 [K00922; EC 2.7.1.153]
- Pik3ca (106001473): phosphatidylinositol 4,5-bisphosphate 3-kinase catalytic subunit alpha isoform isoform X1 [K00922; EC 2.7.1.153]
- Pten (105986227): phosphatidylinositol 3,4,5-trisphosphate 3-phosphatase and dual-specificity protein phosphatase PTEN [K01110; EC 3.1.3.16, 3.1.3.48, 3.1.3.67]
- Gls2 (105990572): glutaminase liver isoform, mitochondrial [K01425; EC 3.5.1.2]
- Gls (105994187): glutaminase kidney isoform, mitochondrial [K01425; EC 3.5.1.2]
- Pgam1 (105986732): phosphoglycerate mutase 1 [K01834; EC 5.4.2.11]
- Pgam2 (105998307): phosphoglycerate mutase 2 [K01834; EC 5.4.2.11]
- Pik3r1 (105985370): phosphatidylinositol 3-kinase regulatory subunit alpha isoform X1 [K02649]
- Pik3r3 (105986178): phosphatidylinositol 3-kinase regulatory subunit gamma [K02649]
- Hras (105998617): GTPase HRas isoform X1 [K02833]
- Ntrk1 (105996438): high affinity nerve growth factor receptor [K03176; EC 2.7.10.1]
- Egfr (106000675): epidermal growth factor receptor [K04361; EC 2.7.10.1]
- Fgfr1 (105992799): fibroblast growth factor receptor 1 isoform X1 [K04362; EC 2.7.10.1]
- Pdgfra (105980318): platelet-derived growth factor receptor alpha isoform X1 [K04363; EC 2.7.10.1]
- Raf1 (105981244): RAF proto-oncogene serine/threonine-protein kinase [K04366; EC 2.7.11.1]
- Map2k1 (105981136): dual specificity mitogen-activated protein kinase kinase 1 [K04368; EC 2.7.12.2]
- Map2k2 (105990471): dual specificity mitogen-activated protein kinase kinase 2 [K04369; EC 2.7.12.2]
- Mapk3 (105981830): mitogen-activated protein kinase 3 [K04371; EC 2.7.11.24]
- Mapk1 (105997225): mitogen-activated protein kinase 1 [K04371; EC 2.7.11.24]
- Myc (105992358): myc proto-oncogene protein [K04377]
- Tp53 (105983546): cellular tumor antigen p53 isoform X1 [K04451]
- Akt1 (105983045): RAC-alpha serine/threonine-protein kinase [K04456; EC 2.7.11.1]
- Akt3 (105986533): RAC-gamma serine/threonine-protein kinase isoform X1 [K04456; EC 2.7.11.1]
- Akt2 (105998099): RAC-beta serine/threonine-protein kinase [K04456; EC 2.7.11.1]
- Erbb2 (106003227): receptor tyrosine-protein kinase erbB-2 [K05083; EC 2.7.10.1]
- Pdgfrb (105992616): platelet-derived growth factor receptor beta [K05089; EC 2.7.10.1]
- Kit (105980320): mast/stem cell growth factor receptor Kit isoform X1 [K05091; EC 2.7.10.1]
- Flt3 (105993900): receptor-type tyrosine-protein kinase FLT3 [K05092; EC 2.7.10.1]
- Fgfr2 (105989771): fibroblast growth factor receptor 2 isoform X1 [K05093; EC 2.7.10.1]
- Fgfr3 (105991261): fibroblast growth factor receptor 3 [K05094; EC 2.7.10.1]
- Met (105988408): hepatocyte growth factor receptor [K05099; EC 2.7.10.1]
- Ntrk3 (105982398): NT-3 growth factor receptor isoform X1 [K05101; EC 2.7.10.1]
- Ret (105998878): proto-oncogene tyrosine-protein kinase receptor Ret [K05126; EC 2.7.10.1]
- Slc1a5 (105997980): solute carrier family 1 (neutral amino acid transporter), member 5 [K05616]
- Mtor (105997410): serine/threonine-protein kinase mTOR [K07203; EC 2.7.11.1]
- Slc2a1 (105986152): MFS transporter, SP family, solute carrier family 2 (facilitated glucose transporter), member 1 [K07299]
- Slc2a2 (105985578): MFS transporter, SP family, solute carrier family 2 (facilitated glucose transporter), member 2 [K07593]
- Kras (105992272): GTPase KRas isoform X1 [K07827]
- Nras (105991947): GTPase NRas [K07828]
- Slc16a3 (105998411): MFS transporter, MCT family, solute carrier family 16 (monocarboxylic acid transporters), member 3 [K08180]
- Hif1a (105985239): hypoxia-inducible factor 1-alpha [K08268]
- Sirt3 (105998614): NAD-dependent protein deacetylase sirtuin-3, mitochondrial [K11413; EC 2.3.1.286]
- Sirt6 (105990370): NAD-dependent protein deacetylase sirtuin-6 [K11416; EC 2.3.1.286]
- Pdk1 (105994014): pyruvate dehydrogenase (acetyl-transferring) kinase isozyme 1, mitochondrial [K12077; EC 2.7.11.2]
- Gck (105998283): glucokinase [K12407; EC 2.7.1.2]
- Slc7a5 (105982993): solute carrier family 7 (L-type amino acid transporter), member 5 [K13780]
- Tigar (105991043): fructose-2,6-bisphosphatase TIGAR [K14634; EC 3.1.3.46]
- Sco2 (105992758): protein SCO2 homolog, mitochondrial [K23755]

This pathway is Central carbon metabolism in cancer - Dipodomys ordii (Ord's kangaroo rat).
KEGG pathway dord05230
Class: Human Diseases > Cancer: overview

Malignant transformation of cells requires specific adaptations of cellular metabolism to support growth and survival. In the early twentieth century, Otto Warburg established that there are fundamental differences in the central metabolic pathways operating in malignant tissue. He showed that cancer cells consume a large amount of glucose, maintain high rate of glycolysis and convert a majority of glucose into lactic acid even under normal oxygen concentrations (Warburg's Effects). More recently, it has been recognized that the 'Warburg effect' encompasses a similarly increased utilization of glutamine. From the intermediate molecules provided by enhanced glycolysis and glutaminolysis, cancer cells synthesize most of the macromolecules required for the duplication of their biomass and genome. These cancer-specific alterations represent a major consequence of genetic mutations and the ensuing changes of signalling pathways in cancer cells. Three transcription factors, c-MYC, HIF-1 and p53, are key regulators and coordinate regulation of cancer metabolism in different ways, and many other oncogenes and tumor suppressor genes cluster along the signaling pathways that regulate c-MYC, HIF-1 and p53.
